# Metabolism of xenobiotics by cytochrome P450 - Tauraco erythrolophus (red-crested turaco)
KEGG pathway teo00980
Organism: Tauraco erythrolophus (red-crested turaco) (Eukaryotes > Animals > Birds > other Neoaves)
Derived from the reference map by orthology, which does not show that the pathway is active here.
Class: Metabolism > Xenobiotics biodegradation and metabolism

Reactions:
  (1R,2S)-Naphthalene 1,2-oxide => (1R)-Hydroxy-(2R)-glutathionyl-1,2-dihydronaphthalene. (1R,2S)-Naphthalene 1,2-oxide + Glutathione <=> (1R)-Hydroxy-(2R)-glutathionyl-1,2-dihydronaphthalene (R07002, EC 2.5.1.18). Catalysed by glutathione S-transferase: MGST3 (104375267), MGST2 (104375888), 104376898, 104370597, GSTT4 (104370721), MGST1 (104370512), 104384634, 104384635; prostaglandin-H2 D-isomerase / glutathione transferase: HPGDS (104374123); glutathione S-transferase kappa 1: GSTK1 (104380641).
  (1R,2S)-Naphthalene 1,2-oxide => 1,2-Dihydronaphthalene-1,2-diol. (1R,2S)-Naphthalene 1,2-oxide + H2O <=> 1,2-Dihydronaphthalene-1,2-diol (R07013, EC 3.3.2.9). Catalysed by microsomal epoxide hydrolase: EPHX1 (104370184), 104373427.
  (1S,2R)-Naphthalene 1,2-oxide => (1R)-Glutathionyl-(2R)-hydroxy-1,2-dihydronaphthalene. (1S,2R)-Naphthalene 1,2-oxide + Glutathione <=> (1R)-Glutathionyl-(2R)-hydroxy-1,2-dihydronaphthalene (R07003, EC 2.5.1.18). Catalysed by glutathione S-transferase: MGST3, MGST2, 104376898, 104370597, GSTT4, MGST1, 104384634, 104384635; prostaglandin-H2 D-isomerase / glutathione transferase: HPGDS; glutathione S-transferase kappa 1: GSTK1.
  (1S,2R)-Naphthalene 1,2-oxide => (1S)-Hydroxy-(2S)-glutathionyl-1,2-dihydronaphthalene. (1S,2R)-Naphthalene 1,2-oxide + Glutathione <=> (1S)-Hydroxy-(2S)-glutathionyl-1,2-dihydronaphthalene (R07004, EC 2.5.1.18). Catalysed by glutathione S-transferase: MGST3, MGST2, 104376898, 104370597, GSTT4, MGST1, 104384634, 104384635; prostaglandin-H2 D-isomerase / glutathione transferase: HPGDS; glutathione S-transferase kappa 1: GSTK1.
  (1S,2R)-Naphthalene 1,2-oxide => 1,2-Dihydronaphthalene-1,2-diol. (1S,2R)-Naphthalene 1,2-oxide + H2O <=> 1,2-Dihydronaphthalene-1,2-diol (R07014, EC 3.3.2.9). Catalysed by microsomal epoxide hydrolase: EPHX1, 104373427.
  1-Nitronaphthalene-7,8-oxide => 1-Nitro-7-hydroxy-8-glutathionyl-7,8-dihydronaphthalene. 1-Nitronaphthalene-7,8-oxide + Glutathione <=> 1-Nitro-7-hydroxy-8-glutathionyl-7,8-dihydronaphthalene (R07023, EC 2.5.1.18). Catalysed by glutathione S-transferase: MGST3, MGST2, 104376898, 104370597, GSTT4, MGST1, 104384634, 104384635; prostaglandin-H2 D-isomerase / glutathione transferase: HPGDS; glutathione S-transferase kappa 1: GSTK1.
  1-Nitronaphthalene-7,8-oxide => 1-Nitro-7-glutathionyl-8-hydroxy-7,8-dihydronaphthalene. 1-Nitronaphthalene-7,8-oxide + Glutathione <=> 1-Nitro-7-glutathionyl-8-hydroxy-7,8-dihydronaphthalene (R07024, EC 2.5.1.18). Catalysed by glutathione S-transferase: MGST3, MGST2, 104376898, 104370597, GSTT4, MGST1, 104384634, 104384635; prostaglandin-H2 D-isomerase / glutathione transferase: HPGDS; glutathione S-transferase kappa 1: GSTK1.
  1-Nitronaphthalene-5,6-oxide => 1-Nitro-5-hydroxy-6-glutathionyl-5,6-dihydronaphthalene. 1-Nitronaphthalene-5,6-oxide + Glutathione <=> 1-Nitro-5-hydroxy-6-glutathionyl-5,6-dihydronaphthalene (R07025, EC 2.5.1.18). Catalysed by glutathione S-transferase: MGST3, MGST2, 104376898, 104370597, GSTT4, MGST1, 104384634, 104384635; prostaglandin-H2 D-isomerase / glutathione transferase: HPGDS; glutathione S-transferase kappa 1: GSTK1.
  1-Nitronaphthalene-5,6-oxide => 1-Nitro-5-glutathionyl-6-hydroxy-5,6-dihydronaphthalene. 1-Nitronaphthalene-5,6-oxide + Glutathione <=> 1-Nitro-5-glutathionyl-6-hydroxy-5,6-dihydronaphthalene (R07026, EC 2.5.1.18). Catalysed by glutathione S-transferase: MGST3, MGST2, 104376898, 104370597, GSTT4, MGST1, 104384634, 104384635; prostaglandin-H2 D-isomerase / glutathione transferase: HPGDS; glutathione S-transferase kappa 1: GSTK1.
  1-Nitronaphthalene-5,6-oxide => 1-Nitro-5,6-dihydroxy-dihydronaphthalene. 1-Nitronaphthalene-5,6-oxide + H2O <=> 1-Nitro-5,6-dihydroxy-dihydronaphthalene (R07027, EC 3.3.2.9). Catalysed by microsomal epoxide hydrolase: EPHX1, 104373427.
  Bromobenzene-3,4-oxide => 3,4-Dihydro-3-hydroxy-4-S-glutathionyl bromobenzene. Bromobenzene-3,4-oxide + Glutathione <=> 3,4-Dihydro-3-hydroxy-4-S-glutathionyl bromobenzene (R07069, EC 2.5.1.18). Catalysed by glutathione S-transferase: MGST3, MGST2, 104376898, 104370597, GSTT4, MGST1, 104384634, 104384635; prostaglandin-H2 D-isomerase / glutathione transferase: HPGDS; glutathione S-transferase kappa 1: GSTK1.
  Bromobenzene-3,4-oxide => Bromobenzene-3,4-dihydrodiol. Bromobenzene-3,4-oxide + H2O <=> Bromobenzene-3,4-dihydrodiol (R07071, EC 3.3.2.9). Catalysed by microsomal epoxide hydrolase: EPHX1, 104373427.
  Bromobenzene-2,3-oxide => 2,3-Dihydro-2-S-glutathionyl-3-hydroxy bromobenzene. Bromobenzene-2,3-oxide + Glutathione <=> 2,3-Dihydro-2-S-glutathionyl-3-hydroxy bromobenzene (R07070, EC 2.5.1.18). Catalysed by glutathione S-transferase: MGST3, MGST2, 104376898, 104370597, GSTT4, MGST1, 104384634, 104384635; prostaglandin-H2 D-isomerase / glutathione transferase: HPGDS; glutathione S-transferase kappa 1: GSTK1.
  Bromobenzene-2,3-oxide => Bromobenzene-2,3-dihydrodiol. Bromobenzene-2,3-oxide + H2O <=> Bromobenzene-2,3-dihydrodiol (R07072, EC 3.3.2.9). Catalysed by microsomal epoxide hydrolase: EPHX1, 104373427.
  Benzo[a]pyrene-7,8-oxide => Benzo[a]pyrene-7,8-dihydrodiol. Benzo[a]pyrene-7,8-oxide + H2O <=> Benzo[a]pyrene-7,8-dihydrodiol (R07082, EC 3.3.2.9). Catalysed by microsomal epoxide hydrolase: EPHX1, 104373427.
  Benzo[a]pyrene-7,8-dihydrodiol => 7,8-Dihydro-7-hydroxy-8-S-glutathionyl-benzo[a]pyrene. Benzo[a]pyrene-7,8-dihydrodiol + Glutathione <=> 7,8-Dihydro-7-hydroxy-8-S-glutathionyl-benzo[a]pyrene + H2O (R07084, EC 2.5.1.18). Catalysed by glutathione S-transferase: MGST3, MGST2, 104376898, 104370597, GSTT4, MGST1, 104384634, 104384635; prostaglandin-H2 D-isomerase / glutathione transferase: HPGDS; glutathione S-transferase kappa 1: GSTK1.
  Benzo[a]pyrene-4,5-oxide => 4,5-Dihydro-4-hydroxy-5-S-glutathionyl-benzo[a]pyrene. Benzo[a]pyrene-4,5-oxide + Glutathione <=> 4,5-Dihydro-4-hydroxy-5-S-glutathionyl-benzo[a]pyrene (R07083, EC 2.5.1.18). Catalysed by glutathione S-transferase: MGST3, MGST2, 104376898, 104370597, GSTT4, MGST1, 104384634, 104384635; prostaglandin-H2 D-isomerase / glutathione transferase: HPGDS; glutathione S-transferase kappa 1: GSTK1.
  2,2-Dichloroacetaldehyde => S-(2,2-Dichloro-1-hydroxy)ethyl glutathione. 2,2-Dichloroacetaldehyde + Glutathione <=> S-(2,2-Dichloro-1-hydroxy)ethyl glutathione (R07091, EC 2.5.1.18). Catalysed by glutathione S-transferase: MGST3, MGST2, 104376898, 104370597, GSTT4, MGST1, 104384634, 104384635; prostaglandin-H2 D-isomerase / glutathione transferase: HPGDS; glutathione S-transferase kappa 1: GSTK1.
  1,1-Dichloroethylene epoxide => 2-(S-Glutathionyl)acetyl chloride. 1,1-Dichloroethylene epoxide + Glutathione <=> 2-(S-Glutathionyl)acetyl chloride + Hydrochloric acid (R07092, EC 2.5.1.18). Catalysed by glutathione S-transferase: MGST3, MGST2, 104376898, 104370597, GSTT4, MGST1, 104384634, 104384635; prostaglandin-H2 D-isomerase / glutathione transferase: HPGDS; glutathione S-transferase kappa 1: GSTK1.
  2-(S-Glutathionyl)acetyl chloride => 2-(S-Glutathionyl)acetyl glutathione. 2-(S-Glutathionyl)acetyl chloride + Glutathione <=> 2-(S-Glutathionyl)acetyl glutathione + Hydrochloric acid (R07094, EC 2.5.1.18). Catalysed by glutathione S-transferase: MGST3, MGST2, 104376898, 104370597, GSTT4, MGST1, 104384634, 104384635; prostaglandin-H2 D-isomerase / glutathione transferase: HPGDS; glutathione S-transferase kappa 1: GSTK1.
  Chloroacetyl chloride => S-(2-Chloroacetyl)glutathione. Chloroacetyl chloride + Glutathione <=> S-(2-Chloroacetyl)glutathione + Hydrochloric acid (R07093, EC 2.5.1.18). Catalysed by glutathione S-transferase: MGST3, MGST2, 104376898, 104370597, GSTT4, MGST1, 104384634, 104384635; prostaglandin-H2 D-isomerase / glutathione transferase: HPGDS; glutathione S-transferase kappa 1: GSTK1.
  Chloral hydrate => Trichloroacetate. Chloral hydrate + NAD+ <=> Trichloroacetate + NADH + H+ (R07104, EC 1.2.1.5). Catalysed by aldehyde dehydrogenase (NAD(P)+): 104382267, 104382268.
  Chloral hydrate => Trichloroethanol. Chloral hydrate + NADH + H+ <=> Trichloroethanol + NAD+ + H2O (R07105, EC 1.1.1.1). Catalysed by S-(hydroxymethyl)glutathione dehydrogenase / alcohol dehydrogenase: ADH5 (104382488); alcohol dehydrogenase 1/7: 104370753, 104378560, 104383910.
  Trichloroethanol <=> Trichloroethanol glucuronide. Trichloroethanol + UDP-glucuronate <=> Trichloroethanol glucuronide + UDP (R07106, EC 2.4.1.17). Catalysed by glucuronosyltransferase: 104371611, 104375652, 104376654, 104371619, 104371595.
  Trichloroethene => S-(1,2-Dichlorovinyl)glutathione. Trichloroethene + Glutathione <=> S-(1,2-Dichlorovinyl)glutathione + Hydrochloric acid (R07100, EC 2.5.1.18). Catalysed by glutathione S-transferase: MGST3, MGST2, 104376898, 104370597, GSTT4, MGST1, 104384634, 104384635; prostaglandin-H2 D-isomerase / glutathione transferase: HPGDS; glutathione S-transferase kappa 1: GSTK1.
  2-Bromoacetaldehyde => S-(Formylmethyl)glutathione. 2-Bromoacetaldehyde + Glutathione <=> S-(Formylmethyl)glutathione + Hydrobromic acid (R07116, EC 2.5.1.18). Catalysed by glutathione S-transferase: MGST3, MGST2, 104376898, 104370597, GSTT4, MGST1, 104384634, 104384635; prostaglandin-H2 D-isomerase / glutathione transferase: HPGDS; glutathione S-transferase kappa 1: GSTK1.
  1,2-Dibromoethane => Glutathione episulfonium ion. 1,2-Dibromoethane + Glutathione + H+ <=> Glutathione episulfonium ion + 2 Hydrobromic acid (R07113, EC 2.5.1.18). Catalysed by glutathione S-transferase: MGST3, MGST2, 104376898, 104370597, GSTT4, MGST1, 104384634, 104384635; prostaglandin-H2 D-isomerase / glutathione transferase: HPGDS; glutathione S-transferase kappa 1: GSTK1.
  Aflatoxin B1-exo-8,9-epoxide => Aflatoxin B1exo-8,9-epoxide-GSH. Aflatoxin B1-exo-8,9-epoxide + Glutathione <=> Aflatoxin B1exo-8,9-epoxide-GSH (R09409, EC 2.5.1.18). Catalysed by glutathione S-transferase: MGST3, MGST2, 104376898, 104370597, GSTT4, MGST1, 104384634, 104384635; prostaglandin-H2 D-isomerase / glutathione transferase: HPGDS; glutathione S-transferase kappa 1: GSTK1.
  Aflatoxin B1-exo-8,9-epoxide => Aflatoxin B1 diol. Aflatoxin B1-exo-8,9-epoxide + H2O <=> Aflatoxin B1 diol (R09410, EC 3.3.2.9). Catalysed by microsomal epoxide hydrolase: EPHX1, 104373427.
  Aflatoxin B1 dialdehyde <=> 1,2,3,4-Tetrahydro-alpha,7-dihydroxy-beta-(hydroxymethyl)-9-methoxy-3,4-dioxocyclopenta[c][1]benzopyran-6-propanal (R09412). Catalysed by aflatoxin B1 aldehyde reductase: 104369958.
  1,2,3,4-Tetrahydro-alpha,7-dihydroxy-beta-(hydroxymethyl)-9-methoxy-3,4-dioxocyclopenta[c][1]benzopyran-6-propanal <=> 6-[2,3-Dihydroxy-1-(hydroxymethyl)propyl]-1,2-dihydro-7-hydroxy-9-methoxy-cyclopenta[c][1]benzopyran-3,4-dione (R09414). Catalysed by aflatoxin B1 aldehyde reductase: 104369958.
  Aflatoxin B1 dialdehyde <=> alpha-(1,2-Dihydroxyethyl)-1,2,3,4-tetrahydro-7-hydroxy-9-methoxy-3,4-dioxocyclopenta[c][1]benzopyran-6-acetaldehyde (R09413). Catalysed by aflatoxin B1 aldehyde reductase: 104369958.
  alpha-(1,2-Dihydroxyethyl)-1,2,3,4-tetrahydro-7-hydroxy-9-methoxy-3,4-dioxocyclopenta[c][1]benzopyran-6-acetaldehyde <=> 6-[2,3-Dihydroxy-1-(hydroxymethyl)propyl]-1,2-dihydro-7-hydroxy-9-methoxy-cyclopenta[c][1]benzopyran-3,4-dione (R09415). Catalysed by aflatoxin B1 aldehyde reductase: 104369958.
  1a,11b-Dihydro-4,9-dimethylbenz[a]anthra[3,4-b]oxirene => trans-3,4-Dihydro-3,4-dihydroxy-7,12-dimethylbenz[a]anthracene. 1a,11b-Dihydro-4,9-dimethylbenz[a]anthra[3,4-b]oxirene + H2O <=> trans-3,4-Dihydro-3,4-dihydroxy-7,12-dimethylbenz[a]anthracene (R09417, EC 3.3.2.9). Catalysed by microsomal epoxide hydrolase: EPHX1, 104373427.
  4-(N-Nitrosomethylamino)-1-(3-pyridyl)-1-butanone => 4-(Methylnitrosamino)-1-(3-pyridyl)-1-butanol. 4-(N-Nitrosomethylamino)-1-(3-pyridyl)-1-butanone + NADPH + H+ <=> 4-(Methylnitrosamino)-1-(3-pyridyl)-1-butanol + NADP+ (R09420, EC 1.1.1.146, 1.1.1.184). Catalysed by carbonyl reductase 1: 104376257; corticosteroid 11-beta-dehydrogenase isozyme 1: HSD11B1 (104372820), HSD11B1L (104369625), 104374221.
  Links 4-(Methylnitrosamino)-1-(3-pyridyl)-1-butanol and 4-(Methylnitrosamino)-1-(3-pyridyl)-1-butanol glucuronide. 4-(Methylnitrosamino)-1-(3-pyridyl)-1-butanol + UDP-glucuronate <=> 4-(Methylnitrosamino)-1-(3-pyridyl)-1-butanol glucuronide + UDP (R09426, EC 2.4.1.17). Catalysed by glucuronosyltransferase: 104371611, 104375652, 104376654, 104371619, 104371595.
  Links 4-(Methylnitrosamino)-1-(3-pyridyl)-1-butanol and NNAL-N-glucuronide. 4-(Methylnitrosamino)-1-(3-pyridyl)-1-butanol + UDP-glucuronate <=> NNAL-N-glucuronide + UDP (R09427, EC 2.4.1.17). Catalysed by glucuronosyltransferase: 104371611, 104375652, 104376654, 104371619, 104371595.
  7,12-Dimethylbenz[a]anthracene 5,6-oxide => trans-5,6-Dihydro-5,6-dihydroxy-7,12-dimethylbenz[a]anthracene. 7,12-Dimethylbenz[a]anthracene 5,6-oxide + H2O <=> trans-5,6-Dihydro-5,6-dihydroxy-7,12-dimethylbenz[a]anthracene (R09443, EC 3.3.2.9). Catalysed by microsomal epoxide hydrolase: EPHX1, 104373427.

Compounds on the reference map, across all species:
Nicotine; Naphthalene; 1,4-Naphthoquinone; Naphthalene-1,2-diol; 1,2-Dihydronaphthalene-1,2-diol; Chloroacetic acid; Trichloroethene; Aflatoxin B1; Chloral hydrate; Trichloroethanol; Benzo[a]pyrene; Bromobenzene; 1,2-Dibromoethane; TCE epoxide; Dichloroacetate; Trichloroacetate; Aflatoxin B1exo-8,9-epoxide-GSH; 2-Naphthol; 1-Naphthol; 1,1-Dichloroethylene; 1-Nitronaphthalene; 4-Bromophenol; 9-Hydroxybenzo[a]pyrene; 1,2-Naphthoquinone; 1,2-Dihydroxy-3,4-epoxy-1,2,3,4-tetrahydronaphthalene; 1,4-Dihydroxynaphthalene; (1R,2S)-Naphthalene 1,2-oxide; (1S,2R)-Naphthalene 1,2-oxide; 1-Nitrosonaphthalene; N-Hydroxy-1-aminonaphthalene; 1-Naphthylamine; (1R)-Hydroxy-(2R)-glutathionyl-1,2-dihydronaphthalene; (1S)-Hydroxy-(2S)-glutathionyl-1,2-dihydronaphthalene; (1R)-Glutathionyl-(2R)-hydroxy-1,2-dihydronaphthalene; (1R)-Hydroxy-(2R)-N-acetyl-L-cysteinyl-1,2-dihydronaphthalene; (1R)-N-Acetyl-L-cysteinyl-(2R)-hydroxy-1,2-dihydronaphthalene; (1S)-Hydroxy-(2S)-N-acetyl-L-cysteinyl-1,2-dihydronaphthalene; (1R,2R)-3-[(1,2-Dihydro-2-hydroxy-1-naphthalenyl)thio]-2-oxopropanoic acid; 1-Nitronaphthalene-5,6-oxide; 1-Nitro-5,6-dihydroxy-dihydronaphthalene; 1-Nitronaphthalene-7,8-oxide; 1-Nitro-7-hydroxy-8-glutathionyl-7,8-dihydronaphthalene; 1-Nitro-7-glutathionyl-8-hydroxy-7,8-dihydronaphthalene; 1-Nitro-5-hydroxy-6-glutathionyl-5,6-dihydronaphthalene; 1-Nitro-5-glutathionyl-6-hydroxy-5,6-dihydronaphthalene; Bromobenzene-3,4-oxide; Bromobenzene-2,3-oxide; 2-Bromophenol; Bromobenzene-2,3-dihydrodiol; 4-Bromocatechol; Bromobenzene-3,4-dihydrodiol; 4-Bromophenol-2,3-epoxide; 4-Bromo-3,5-cyclohexadiene-1,2-dione; 3,4-Dihydro-3-hydroxy-4-S-glutathionyl bromobenzene; 2,3-Dihydro-2-S-glutathionyl-3-hydroxy bromobenzene; Benzo[a]pyrene-9,10-oxide; Benzo[a]pyrene-7,8-oxide; Benzo[a]pyrene-4,5-oxide; Benzo[a]pyrene-7,8-dihydrodiol; Benzo[a]pyrene-7,8-dihydrodiol-9,10-oxide; 9-Hydroxybenzo[a]pyrene-4,5-oxide; 4,5-Dihydro-4-hydroxy-5-S-glutathionyl-benzo[a]pyrene; 7,8-Dihydro-7-hydroxy-8-S-glutathionyl-benzo[a]pyrene; 1,1-Dichloroethylene epoxide; 2,2-Dichloroacetaldehyde; Chloroacetyl chloride; 2,2-Dichloro-1,1-ethanediol; S-(2,2-Dichloro-1-hydroxy)ethyl glutathione; 2-S-Glutathionyl acetate; 2-(S-Glutathionyl)acetyl glutathione; S-(2-Chloroacetyl)glutathione; 2-(S-Glutathionyl)acetyl chloride; Chloral; Dichloroacetyl chloride; S-(1,2-Dichlorovinyl)glutathione; Trichloroethanol glucuronide; 2-Bromoacetaldehyde; S-(Formylmethyl)glutathione; Thiodiacetic acid; Thiodiacetic acid sulfoxide; Glutathione episulfonium ion; S-(2-Hydroxyethyl)glutathione; S-(2-Hydroxyethyl)-N-acetyl-L-cysteine; S-[2-(N7-Guanyl)ethyl]-N-acetyl-L-cysteine; 4-(N-Nitrosomethylamino)-1-(3-pyridyl)-1-butanone; Aflatoxin M1; 7,12-Dimethylbenz[a]anthracene; 1a,11b-Dihydro-4,9-dimethylbenz[a]anthra[3,4-b]oxirene; trans-3,4-Dihydro-3,4-dihydroxy-7,12-dimethylbenz[a]anthracene; (1aalpha,2beta,3alpha,11calpha)-1a,2,3,11c-Tetrahydro-6,11-dimethylbenzo[6,7]phenanthro[3,4-b]oxirene-2,3-diol; 7-Hydroxymethyl-12-methylbenz[a]anthracene; 7-Hydroxymethyl-12-methylbenz[a]anthracene sulfate; 4-[(Hydroxymethyl)nitrosoamino]-1-(3-pyridinyl)-1-butanone; 4-(Nitrosoamino)-1-(3-pyridinyl)-1-butanone; 4-Hydroxy-1-(3-pyridinyl)-1-butanone; 4-Hydroxy-4-(methylnitrosoamino)-1-(3-pyridinyl)-1-butanone; 4-Oxo-1-(3-pyridyl)-1-butanone; N-Nitrosomethanamine; 3-Succinoylpyridine; 4-(Methylnitrosamino)-1-(3-pyridyl)-1-butanol; 1-(Methylnitrosoamino)-4-(3-pyridinyl)-1,4-butanediol; 5-(3-Pyridyl)-2-hydroxytetrahydrofuran; gamma-Hydroxy-3-pyridinebutanoate; alpha-[3-[(Hydroxymethyl)nitrosoamino]propyl]-3-pyridinemethanol; alpha-[3-(Nitrosoamino)propyl]-3-pyridinemethanol; 1-(3-Pyridinyl)-1,4-butanediol; Aflatoxin Q1; Aflatoxin B1-exo-8,9-epoxide; Aflatoxin B1 diol; Aflatoxin B1 dialdehyde; 6-[2,3-Dihydroxy-1-(hydroxymethyl)propyl]-1,2-dihydro-7-hydroxy-9-methoxy-cyclopenta[c][1]benzopyran-3,4-dione; 1,2,3,4-Tetrahydro-alpha,7-dihydroxy-beta-(hydroxymethyl)-9-methoxy-3,4-dioxocyclopenta[c][1]benzopyran-6-propanal; alpha-(1,2-Dihydroxyethyl)-1,2,3,4-tetrahydro-7-hydroxy-9-methoxy-3,4-dioxocyclopenta[c][1]benzopyran-6-acetaldehyde; Aflatoxin-M1-8,9-epoxide; Aflatoxin B1-endo-8,9-epoxide; 4-(Methylnitrosamino)-1-(1-oxido-3-pyridinyl)-1-butanone; 4-(Methylnitrosamino)-1-(3-pyridyl-N-oxide)-1-butanol; 7,12-Dimethylbenz[a]anthracene 5,6-oxide; 4-(Methylnitrosamino)-1-(3-pyridyl)-1-butanol glucuronide; NNAL-N-glucuronide; trans-5,6-Dihydro-5,6-dihydroxy-7,12-dimethylbenz[a]anthracene
